Type IV secretion system in Thermophilibacter immobilis LZLJ-2

Genome GCF_015277515.1 (Actinomycetota); 1 of 18 orthologous groups present.

- VirD4, Type IV secretion/DNA transfer system ATPase VirD4/TraG/TraD (COG3505): INP52_RS09605 (WP_194371258.1, 651 aa)
Not found in this genome: VirB1 (COG6031), VirB2 (COG3838), VirB3 (COG3702), VirB4 (COG3451), VirB5 (COG6032), VirB6 (COG3704), VirB7 (COG6033), VirB8 (COG3736), VirB9 (COG3504), VirB10 (COG2948), VirB11 (COG0630), VirD2 (COG3843), VirJ (COG3946), TraF (COG4959), TrbD (COG5268), TrbF (COG3701), TrbL (COG3846)
